Tyrosine metabolism - Corynebacterium xerosis
KEGG pathway cxe00350
Organism: Corynebacterium xerosis (Prokaryotes > Bacteria > Actinomycetota > Corynebacterium)
The steps and any description are KEGG's general ones. This genome's genes are matched to them by orthology.
Class: Metabolism > Amino acid metabolism

Reactions:
  L-Tyrosine <=> 3-(4-Hydroxyphenyl)pyruvate. L-Tyrosine + 2-Oxoglutarate <=> 3-(4-Hydroxyphenyl)pyruvate + L-Glutamate (R00734, EC 2.6.1.9). Catalysed by histidinol-phosphate aminotransferase: FOB82_01170, FOB82_06115, FOB82_00415.
  3-Fumarylpyruvate => Pyruvate + Fumarate. 3-Fumarylpyruvate + H2O <=> Fumarate + Pyruvate (R01085, EC 3.7.1.5). Catalysed by acylpyruvate hydrolase: FOB82_05230.
  Succinate semialdehyde => Succinate. Succinate semialdehyde + NAD+ + H2O <=> Succinate + NADH + H+ (R00713, EC 1.2.1.16). Catalysed by succinate-semialdehyde dehydrogenase / glutarate-semialdehyde dehydrogenase: FOB82_02060, FOB82_07905.
  Succinate semialdehyde => Succinate. Succinate semialdehyde + NADP+ + H2O <=> Succinate + NADPH + H+ (R00714, EC 1.2.1.16, 1.2.1.79). Catalysed by succinate-semialdehyde dehydrogenase / glutarate-semialdehyde dehydrogenase: FOB82_02060, FOB82_07905.

Compounds on the reference map, across all species:
Pyruvate; Succinate; L-Tyrosine; Fumarate; Phenol; Acetoacetate; Succinate semialdehyde; 3,4-Dihydroxy-L-phenylalanine; Tyramine; Hydroquinone; Homogentisate; L-Noradrenaline; 2,5-Dihydroxybenzoate; 4-Hydroxyphenylacetate; L-Adrenaline; 4-Coumarate; Dopaquinone; 4-Maleylacetoacetate; 3,5-Diiodo-L-tyrosine; 4-Fumarylacetoacetate; 3,4-Dihydroxyphenylacetate; 3-(4-Hydroxyphenyl)pyruvate; Maleic acid; L-Dopachrome; Thyroxine; Rosmarinate; Maleylpyruvate; N-Methyltyramine; Triiodothyronine; 3-Fumarylpyruvate; 3-Iodo-L-tyrosine; 2-Oxohept-3-enedioate; 4-Chlorophenylacetate; Dopamine; 4-Hydroxyphenylacetaldehyde; (R)-3-(4-Hydroxyphenyl)lactate; 3,4-Dihydroxyphenylacetaldehyde; 3-(3,4-Dihydroxyphenyl)pyruvate; 5-Carboxy-2-oxohept-3-enedioate; 5,6-Dihydroxyindole-2-carboxylate; 5-Carboxymethyl-2-hydroxymuconate; 3-Amino-3-(4-hydroxyphenyl)propanoate; 2-Hydroxy-5-carboxymethylmuconate semialdehyde; 4-(L-Alanin-3-yl)-2-hydroxy-cis,cis-muconate 6-semialdehyde; 5-(L-Alanin-3-yl)-2-hydroxy-cis,cis-muconate 6-semialdehyde; 4-Hydroxyphenylacetyl-CoA; 2-Hydroxy-3-(4-hydroxyphenyl)propenoate; 3,4-Dihydroxyphenylethyleneglycol; 3,4-Dihydroxymandelaldehyde; 5,6-Dihydroxyindole; Indole-5,6-quinone; 3,4-Dihydroxymandelate; 3-Methoxy-4-hydroxyphenylacetaldehyde; Homovanillate; 3-Methoxy-4-hydroxyphenylglycolaldehyde; 3-Methoxy-4-hydroxymandelate; Gentisate aldehyde; 3-Methoxytyramine; L-Metanephrine; L-Normetanephrine; 3-Hydroxyphenylacetate; 3-Methoxy-4-hydroxyphenylethyleneglycol; 4-Hydroxyphenylacetylglutamic acid; p-Hydroxyphenylacetylglycine; 2-Hydroxyhepta-2,4-dienedioate; 2-Carboxy-2,3-dihydro-5,6-dihydroxyindole; 4-Hydroxyphenylethanol; Salidroside; Stizolobate; Stizolobinate; Hordenine; 2,4-Dihydroxyhept-2-enedioate; 3,4-Dihydroxyphenylpropanoate; Cysteinyldopa; Phaeomelanin; Eumelanin; 5,6-Indolequinone-2-carboxylic acid; (R)-3-(3,4-Dihydroxyphenyl)lactate

Related pathways:
  Citrate cycle (TCA cycle); Phenylalanine metabolism; Phenylalanine, tyrosine and tryptophan biosynthesis; Pyruvate metabolism; Butanoate metabolism
